Carbohydrate-active enzymes of one genome, by CAZy family (locus or protein name [GenBank protein]).
Glycoside Hydrolases (GH) in 48 proteins; GlycosylTransferases (GT) in 42 proteins; Carbohydrate Esterases (CE) in 6 proteins; Carbohydrate-Binding Modules (CBM) in 9 proteins

GH1
  AN203_12030 [ALD40073.1]
  AN203_25305 [ALD42467.1]
  AN203_04690 [ALD42533.1]
  AN203_05690 [ALD42538.1]
GH2
  AN203_11755 [ALD40019.1]
  AN203_18350 (LacZ) [ALD41220.1]
  AN203_03250 (EbgA) [ALD38465.1]
GH3
  AN203_08425 [ALD39405.1]
  AN203_14530 [ALD40523.1]
GH4
  AN203_11150 [ALD39907.1]
  AN203_22760 [ALD42013.1]
GH8
  AN203_00915 [ALD38033.1]
GH13
  AN203_09805 [ALD39657.1]
  AN203_12865 [ALD40227.1]
  AN203_00680 (MalS) [ALD37990.1]
  AN203_21260 [ALD41747.1]
GH23
  AN203_13800 (EmtA) [ALD40390.1]
  AN203_20245 [ALD41568.1]
  AN203_16190 [ALD40826.1]
  AN203_04370 (MltC) [ALD38668.1]
  AN203_06375 [ALD39033.1]
GH23+CBM50+CBM50
  AN203_19080 (MltD) [ALD41352.1]
GH24
  AN203_14185 [ALD40459.1]
  AN203_10285 [ALD39746.1]
GH25
  AN203_08585 [ALD39435.1]
GH31
  AN203_00240 [ALD37904.1]
GH33
  AN203_16915 [ALD40953.1]
GH37
  AN203_13755 (TreA) [ALD40381.1]
  AN203_00980 (TreF) [ALD38044.1]
GH63
  AN203_03230 [ALD38461.1]
GH65
  AN203_12830 [ALD40220.1]
GH73
  AN203_14660 (FlgJ) [ALD40548.1]
  AN203_00685 [ALD37991.1]
GH77
  AN203_01610 (MalQ) [ALD38163.1]
GH102
  AN203_05200 (MltA) [ALD38821.1]
GH103
  AN203_05765 [ALD38929.1]
GH104
  AN203_24110 [ALD42258.1]
GH186
  AN203_14825 (MdoG) [ALD40580.1]
  AN203_12500 (MdoD) [ALD40162.1]
GHnc
  AN203_22145 [ALD41911.1]
  AN203_21880 [ALD41861.1]
  AN203_26175 [ALD42853.1]
  AN203_14580 [ALD40533.1]
GT1
  AN203_25710 [ALD42768.1]
GT2
  AN203_08815 [ALD39481.1]
  AN203_18310 [ALD41214.1]
  AN203_07790 [ALD39287.1]
  AN203_14945 [ALD40600.1]
  AN203_08925 [ALD39503.1]
  AN203_00470 [ALD37949.1]
  AN203_00435 [ALD37942.1]
  AN203_08795 [ALD39477.1]
  AN203_14820 [ALD42616.1]
GT4
  AN203_08930 [ALD39504.1]
  AN203_00405 [ALD37936.1]
  AN203_08870 [ALD39492.1]
  AN203_08840 [ALD39486.1]
GT5
  AN203_01505 (GlgA) [ALD38144.1]
GT8
  AN203_00415 [ALD37938.1]
  AN203_00420 [ALD37939.1]
  AN203_00430 [ALD37941.1]
GT9
  AN203_00450 [ALD37945.1]
  AN203_00445 [ALD37944.1]
  AN203_00400 [ALD37935.1]
GT19
  AN203_19230 (LpxB) [ALD41376.1]
GT20
  AN203_09965 [ALD39686.1]
GT26
  AN203_24950 [ALD42405.1]
GT28
  AN203_19700 (MurG) [ALD41468.1]
GT30
  AN203_00395 [ALD37934.1]
GT35
  AN203_01510 [ALD38145.1]
  AN203_01605 [ALD38162.1]
GT38
  AN203_04000 [ALD38603.1]
GT51
  AN203_02650 (MtgA) [ALD38353.1]
  AN203_01715 (MrcA) [ALD38183.1]
  AN203_19385 (MrcB) [ALD41407.1]
  AN203_06540 [ALD39065.1]
GT56
  AN203_24960 [ALD42407.1]
GT83
  AN203_07775 (ArnT) [ALD39284.1]
GT107+GT107
  AN203_04010 [ALD38605.1]
GT119
  AN203_19705 [ALD41469.1]
  AN203_17100 [ALD40983.1]
GT120
  AN203_24955 [ALD42406.1]
GT121
  AN203_00440 [ALD37943.1]
GT122
  AN203_08920 [ALD39502.1]
GTnc
  AN203_08805 [ALD39479.1]
CE4+GH153
  AN203_14940 (PgaB) [ALD40599.1]
CE8
  AN203_16430 [ALD40871.1]
CE9
  AN203_03000 [ALD38418.1]
  AN203_16940 (NagA) [ALD40958.1]
CE11
  AN203_19670 (LpxC) [ALD41462.1]
CEnc
  AN203_20735 [ALD41656.1]
CBM5+CBM5+CBM5+CBM5+CBM5+GH18
  AN203_01985 [ALD38235.1]
CBM34+GH13
  AN203_18125 [ALD41181.1]
CBM48+GH13
  AN203_01490 [ALD38141.1]
  AN203_01495 [ALD38142.1]
CBM50
  AN203_05965 [ALD38964.1]
  AN203_05540 (NlpD) [ALD38888.1]
  AN203_04875 [ALD38762.1]
  AN203_10500 [ALD39787.1]

The entry described above is Escherichia coli SF-088.